Organism: Glaesserella parasuis SH0165, genome GCF_000021885.1 (Gammaproteobacteria); 8 of 8 orthologous groups of one pathway present.

- PlsB, Glycerol-3-phosphate O-acyltransferase (COG2937; EC 2.3.1.15): HAPS_RS00090 (WP_012621501.1, 811 aa)
  sn-glycerol 3-phosphate + an acyl-CoA = a 1-acyl-sn-glycero-3-phosphate + CoA
- PlsC, 1-acyl-sn-glycerol-3-phosphate acyltransferase (COG0204; EC 2.3.1.51): HAPS_RS10120 (WP_015940061.1, 240 aa)
  a 1-acyl-sn-glycero-3-phosphate + an acyl-CoA = a 1,2-diacyl-sn-glycero-3-phosphate + CoA
- CdsA, CDP-diglyceride synthetase (COG0575; EC 2.7.7.41): HAPS_RS06145 (WP_005711017.1, 289 aa)
  a 1,2-diacyl-sn-glycero-3-phosphate + CTP + H(+) = a CDP-1,2-diacyl-sn-glycerol + diphosphate
- Cls, Phosphatidylserine/phosphatidylglycerophosphate/cardiolipin synthase (COG1502; EC 2.7.8.8): HAPS_RS04445 (WP_012622007.1, 455 aa)
  a CDP-1,2-diacyl-sn-glycerol + L-serine = a 1,2-diacyl-sn-glycero-3-phospho-L-serine + CMP + H(+)
- Psd, Phosphatidylserine decarboxylase (COG0688; EC 4.1.1.65): HAPS_RS05865 (WP_015939672.1, 297 aa)
  a 1,2-diacyl-sn-glycero-3-phospho-L-serine + H(+) = a 1,2-diacyl-sn-glycero-3-phosphoethanolamine + CO2
- PgsA, Phosphatidylglycerophosphate synthase (COG0558; EC 2.7.8.5): HAPS_RS03960 (WP_005714153.1, 182 aa)
  a CDP-1,2-diacyl-sn-glycerol + sn-glycerol 3-phosphate = a 1,2-diacyl-sn-glycero-3-phospho-(1'-sn-glycero-3'-phosphate) + CMP + H(+)
- PgpA, Phosphatidylglycerophosphatase A (COG1267; EC 3.1.3.27): HAPS_RS11130 (WP_021117942.1, 156 aa)
  a 1,2-diacyl-sn-glycero-3-phospho-(1'-sn-glycero-3'-phosphate) + H2O = a 1,2-diacyl-sn-glycero-3-phospho-(1'-sn-glycerol) + phosphate
- PgpB, Membrane-associated phospholipid phosphatase (COG0671; EC 3.1.3.27): HAPS_RS06125 (WP_015939690.1, 240 aa)
  a 1,2-diacyl-sn-glycero-3-phospho-(1'-sn-glycero-3'-phosphate) + H2O = a 1,2-diacyl-sn-glycero-3-phospho-(1'-sn-glycerol) + phosphate

Pathway or system: Phospholipid biosynthesis.
